Riboflavin metabolism - Chryseobacterium lactis
KEGG pathway clac00740
Organism: Chryseobacterium lactis (Prokaryotes > Bacteria > Bacteroidota > Chryseobacterium)
The steps and any description are KEGG's general ones. This genome's genes are matched to them by orthology.
Class: Metabolism > Metabolism of cofactors and vitamins

Riboflavin biosynthesis, plants and bacteria, GTP => riboflavin/FMN/FAD (module M00125, partly present)
1. GTP => 2,5-Diamino-6-(5-phospho-D-ribosylamino)pyrimidin-4(3H)-one. GTP + 4 H2O <=> Formate + 2,5-Diamino-6-(5-phospho-D-ribosylamino)pyrimidin-4(3H)-one + 2 Orthophosphate (R00425, EC 3.5.4.25). Catalysed by GTP cyclohydrolase II: ribA (EG342_08560); 3,4-dihydroxy 2-butanone 4-phosphate synthase / GTP cyclohydrolase II: ribB (EG342_01135).
2. 2,5-Diamino-6-(5-phospho-D-ribosylamino)pyrimidin-4(3H)-one => 5-Amino-6-(5'-phosphoribosylamino)uracil. 2,5-Diamino-6-(5-phospho-D-ribosylamino)pyrimidin-4(3H)-one + H2O <=> 5-Amino-6-(5'-phosphoribosylamino)uracil + Ammonia (R03459, EC 3.5.4.26). Catalysed by diaminohydroxyphosphoribosylaminopyrimidine deaminase / 5-amino-6-(5-phosphoribosylamino)uracil reductase: ribD (EG342_09535).
3. 5-Amino-6-(5'-phosphoribosylamino)uracil => 5-Amino-6-(5'-phospho-D-ribitylamino)uracil. 5-Amino-6-(5'-phospho-D-ribitylamino)uracil + NADP+ <=> 5-Amino-6-(5'-phosphoribosylamino)uracil + NADPH + H+ (R03458, EC 1.1.1.193). Catalysed by diaminohydroxyphosphoribosylaminopyrimidine deaminase / 5-amino-6-(5-phosphoribosylamino)uracil reductase: ribD.
4. 5-Amino-6-(5'-phospho-D-ribitylamino)uracil => 5-Amino-6-(1-D-ribitylamino)uracil. Reaction R07280. No gene is listed for this step.
5. New starting compound: D-Ribulose 5-phosphate => L-3,4-Dihydroxybutan-2-one 4-phosphate. D-Ribulose 5-phosphate <=> L-3,4-Dihydroxybutan-2-one 4-phosphate + Formate (R07281, EC 4.1.99.12). Catalysed by 3,4-dihydroxy 2-butanone 4-phosphate synthase: ribB (EG342_02035); 3,4-dihydroxy 2-butanone 4-phosphate synthase / GTP cyclohydrolase II: ribB.
6. 5-Amino-6-(1-D-ribitylamino)uracil + L-3,4-Dihydroxybutan-2-one 4-phosphate => 6,7-Dimethyl-8-(D-ribityl)lumazine. 5-Amino-6-(1-D-ribitylamino)uracil + L-3,4-Dihydroxybutan-2-one 4-phosphate <=> 6,7-Dimethyl-8-(D-ribityl)lumazine + 2 H2O + Orthophosphate (R04457, EC 2.5.1.78). Catalysed by 6,7-dimethyl-8-ribityllumazine synthase: EG342_06225.
7. 6,7-Dimethyl-8-(D-ribityl)lumazine => Riboflavin. 2 6,7-Dimethyl-8-(D-ribityl)lumazine <=> Riboflavin + 5-Amino-6-(1-D-ribitylamino)uracil (R00066, EC 2.5.1.9). Catalysed by riboflavin synthase: EG342_02925.
8. Riboflavin => FMN. ATP + Riboflavin <=> ADP + FMN (R00549, EC 2.7.1.26). Catalysed by riboflavin kinase / FMN adenylyltransferase: EG342_18700.
9. FMN => FAD. ATP + FMN <=> Diphosphate + FAD (R00161, EC 2.7.7.2). Catalysed by riboflavin kinase / FMN adenylyltransferase: EG342_18700.
